Upf2
Organism: Mus musculus (translated from human by orthology)
Identifier: A2AT37
Protein name: Regulator of nonsense transcripts 2

Regulation collected from pathway and interaction resources:
Smg1 (Serine/threonine-protein kinase SMG1) acts on Upf2 [HINT, HPRD, InnateDB, IntAct, PhosphoPoint, REACH; PMID 16452507, 18256688, 19417104, 20371770, 11544179, 24271394]
Rnps1 (RNA-binding protein with serine-rich domain 1) activates Upf2 [HINT, Lit-BM-17, Wang; PMID 11546874, 16209946, 33961781, 15231747]
Binding partners, no direction known: Dcp2 [HPRD, Lit-BM-17, SPIKE; PMID 15231747, 14527413]; Exosc1 [HPRD, SPIKE; PMID 15231747]; Exosc10 [HPRD, Lit-BM-17, SPIKE; PMID 15231747, 14527413]; Exosc8 [HPRD, SPIKE; PMID 15231747]; Lsm1 [HPRD, SPIKE; PMID 15231747]; Mtrex [HPRD, SPIKE; PMID 15231747]; Rpl5 [HPRD, SPIKE; PMID 15231747]; Upf2 [HINT, HPRD, Lit-BM-17; PMID 11073994, 12723973, 15004547, 24271394, 35640974, 14527413, 15231747]; Upf3a [DIP, HINT, IntAct; PMID 19503078, 20479275, 11163187, 35640974]; Upf3b [DIP, HINT, HPRD, IntAct, Lit-BM-17, SPIKE; PMID 18066079, 19503078, 20479275, 22522823, 11163187, 12718880, 15004547, 16452507, 16601204, 26496610, 35640974, 15231747, 12417715, 14527413]; Zfp36 [HPRD, SPIKE; PMID 15231747]